A KEGG organism pathway
Organism: Salinivibrio proteolyticus (Prokaryotes > Bacteria > other Gammaproteobacteria > Salinivibrio)
Genes are placed on KEGG's reference pathway by orthology. The organism may not use every step.

Interactions and regulation (reference wiring, genes placed by orthology)
* Sulfate/Thiosulfate is linked to the complex of N7E60_16495 [cysA] + cysW + cysT + cysP (relation type not given).
* Orthophosphate is linked to the complex of pstB + pstA + pstC/N7E60_11265 [pstC] + N7E60_08115 [pstS] group (N7E60_08115 [pstS], N7E60_08540 [pstS], N7E60_11285 [pstS], N7E60_14990 [pstS]) (relation type not given).
* Spermidine/Putrescine is linked to the complex of potA + potB + potC + N7E60_07020 [potD]/N7E60_08725 [potD] (relation type not given).
* Thiamine is linked to the complex of thiQ + thiP + thiB (relation type not given).
* Fe3+ is linked to the complex of N7E60_02425 [afuC] + N7E60_02420 [afuB] + N7E60_02415 [afuA] (relation type not given).
* Lipoprotein is linked to the complex of lolD + lolE/N7E60_07750 [lolC_E_F] (relation type not given).
* L-Arginine/L-Ornithine is linked to the complex of N7E60_04460 [aotP] + N7E60_04470 [aotQ] + N7E60_04475 [aotM] + N7E60_04465 [aotJ] (relation type not given).
* S-Methyl-L-cysteine is linked to the complex of N7E60_14010 [yxeO] + N7E60_14015 [yxeN] + N7E60_14020 [yxeM] (relation type not given).
* Lipopolysaccharide is linked to the complex of lptB + lptG + lptF (relation type not given).
* Heme is linked to the complex of ccmA + ccmB + N7E60_10630 [ccmC] (relation type not given).
* Maltose/Maltodextrin is linked to the complex of malK + malG + malF + malE (relation type not given).
* Betaine/Choline/L-Proline is linked to the complex of choV/N7E60_14955 [proV] + choW/N7E60_14960 [proW] + N7E60_04865 [proX]/N7E60_14965 [proX]/N7E60_17330 [proX] (relation type not given).
* Galactose oligosaccharide/Cyclomaltodextrin/Maltodextrin is linked to the complex of malK + N7E60_16660 [ganQ] (relation type not given).
* Mannitol/D-Sorbitol is linked to malK (relation type not given).
* D-Methionine is linked to the complex of metN + N7E60_04360 [metI] + metQ/N7E60_08050 [metQ] (relation type not given).
* Oligopeptide is linked to the complex of N7E60_07820 [oppF] + oppC + oppB + N7E60_09965 [oppA]/N7E60_17300 [oppA] (relation type not given).
* alpha,alpha-Trehalose/Maltose is linked to malK (relation type not given).
* Phospholipid is linked to the complex of mlaF + mlaE + mlaC + mlaD + N7E60_01930 [mlaB] (relation type not given).
* Vitamin B12 is linked to the complex of btuD + btuC + btuF (relation type not given).
* Coelichelin/Fe-enterobactin is linked to the complex of fepB + N7E60_04735 [fepD] + N7E60_04725 [fepC] + fepG (relation type not given).
* Fe(III)hydroxamate is linked to the complex of N7E60_16150 [fhuD] + fhuB + N7E60_16155 [fhuC] (relation type not given).
* D-Glucose/D-Mannose is linked to N7E60_06670 [gtsA] (relation type not given).
* Zinc cation is linked to the complex of znuC + znuB + znuA (relation type not given).
* Fe2+/Manganese is linked to the complex of N7E60_15195 [sitB] + N7E60_15185 [sitD] + N7E60_15190 [sitC] + N7E60_15200 [sitA] (relation type not given).
* AI-2/D-Ribose/D-Xylose is linked to the complex of rbsA + rbsC + rbsB (relation type not given).
* sn-Glycerol 3-phosphate is linked to the complex of ugpC + ugpE + ugpA + ugpB (relation type not given).

Genes
* cysP (N7E60_16480): thiosulfate ABC transporter substrate-binding protein CysP [K02048]
* cysT (N7E60_16485): sulfate ABC transporter permease subunit CysT [K02046]
* cysW (N7E60_16490): sulfate ABC transporter permease subunit CysW [K02047]
* N7E60_16495: TOBE-like domain-containing protein [K02045; EC 7.3.2.3]
* N7E60_02415: Fe(3+) ABC transporter substrate-binding protein [K02012]
* N7E60_02420: iron ABC transporter permease [K02011]
* N7E60_02425: ABC transporter ATP-binding protein [K02010; EC 7.2.2.7]
* thiB (N7E60_12325): thiamine ABC transporter substrate binding subunit [K02064]
* thiP (N7E60_12330): thiamine/thiamine pyrophosphate ABC transporter permease [K02063]
* thiQ (N7E60_12335): thiamine ABC transporter ATP-binding protein [K02062; EC 7.6.2.15]
* N7E60_07020: extracellular solute-binding protein [K11069]
* N7E60_08725: spermidine/putrescine ABC transporter substrate-binding protein [K11069]
* potC (N7E60_07025): spermidine/putrescine ABC transporter permease PotC [K11070]
* potB (N7E60_07030): spermidine/putrescine ABC transporter permease PotB [K11071]
* potA (N7E60_07035): spermidine/putrescine ABC transporter ATP-binding protein PotA [K11072; EC 7.6.2.11]
* N7E60_04865: choline ABC transporter substrate-binding protein [K02002]
* N7E60_14965: ABC transporter substrate-binding protein [K02002]
* N7E60_17330: ABC transporter substrate-binding protein [K02002]
* choW (N7E60_04870): choline ABC transporter permease subunit [K02001]
* N7E60_14960: proline/glycine betaine ABC transporter permease [K02001]
* choV (N7E60_04875): choline ABC transporter ATP-binding protein [K02000; EC 7.6.2.9]
* N7E60_14955: glycine betaine/L-proline ABC transporter ATP-binding protein [K02000; EC 7.6.2.9]
* malE (N7E60_15505): maltose/maltodextrin ABC transporter substrate-binding protein MalE [K10108]
* malF (N7E60_15510): maltose ABC transporter permease MalF [K10109]
* malG (N7E60_15515): maltose ABC transporter permease MalG [K10110]
* malK (N7E60_15500): maltose/maltodextrin ABC transporter ATP-binding protein MalK [K10111; EC 7.5.2.-]
* N7E60_16660: sugar ABC transporter permease [K15772]
* mlaC (N7E60_01925): phospholipid-binding protein MlaC [K07323]
* mlaD (N7E60_01920): outer membrane lipid asymmetry maintenance protein MlaD [K02067]
* mlaE (N7E60_01915): lipid asymmetry maintenance ABC transporter permease subunit MlaE [K02066]
* N7E60_01930: STAS domain-containing protein [K07122]
* mlaF (N7E60_01910): phospholipid ABC transporter ATP-binding protein MlaF [K02065]
* N7E60_06670: ABC transporter substrate-binding protein [K17315]
* rbsB (N7E60_09295): ribose ABC transporter substrate-binding protein RbsB [K10439]
* rbsC (N7E60_09300): ribose ABC transporter permease [K10440]
* rbsA (N7E60_09305): ribose ABC transporter ATP-binding protein RbsA [K10441; EC 7.5.2.7]
* rbsD (N7E60_09310): D-ribose pyranase [K06726; EC 5.4.99.62]
* ugpB (N7E60_06655): sn-glycerol-3-phosphate ABC transporter substrate-binding protein UgpB [K05813]
* ugpA (N7E60_06650): sn-glycerol-3-phosphate ABC transporter permease UgpA [K05814]
* ugpE (N7E60_06645): sn-glycerol-3-phosphate ABC transporter permease UgpE [K05815]
* ugpC (N7E60_06640): sn-glycerol-3-phosphate ABC transporter ATP-binding protein UgpC [K05816; EC 7.6.2.10]
* N7E60_08115: phosphate ABC transporter substrate-binding protein [K02040]
* N7E60_08540: substrate-binding domain-containing protein [K02040]
* N7E60_11285: phosphate ABC transporter substrate-binding protein [K02040]
* N7E60_14990: phosphate ABC transporter substrate-binding protein [K02040]
* pstC (N7E60_08120): phosphate ABC transporter permease subunit PstC [K02037]
* pstC (N7E60_08535): phosphate ABC transporter permease subunit PstC [K02037]
* N7E60_11265: ABC transporter permease subunit [K02037]
* pstA (N7E60_08125): phosphate ABC transporter permease PstA [K02038]
* pstA (N7E60_08530): phosphate ABC transporter permease PstA [K02038]
* pstA (N7E60_11260): phosphate ABC transporter permease PstA [K02038]
* pstB (N7E60_08130): phosphate ABC transporter ATP-binding protein PstB [K02036; EC 7.3.2.1]
* pstB (N7E60_08525): phosphate ABC transporter ATP-binding protein PstB [K02036; EC 7.3.2.1]
* pstB (N7E60_11255): phosphate ABC transporter ATP-binding protein PstB [K02036; EC 7.3.2.1]
* N7E60_14020: amino acid ABC transporter substrate-binding protein [K16961]
* N7E60_14015: amino acid ABC transporter permease [K16962]
* N7E60_14010: amino acid ABC transporter ATP-binding protein [K16963]
* N7E60_04465: ABC transporter substrate-binding protein [K10022]
* N7E60_04475: ABC transporter permease [K10023]
* N7E60_04470: ABC transporter permease [K10024]
* N7E60_04460: ATP-binding cassette domain-containing protein [K10025; EC 7.4.2.1]
* metQ (N7E60_04355): methionine ABC transporter substrate-binding lipoprotein MetQ [K02073]
* N7E60_08050: MetQ/NlpA family ABC transporter substrate-binding protein [K02073]
* N7E60_04360: ABC transporter permease [K02072]
* metN (N7E60_04365): methionine ABC transporter ATP-binding protein MetN [K02071]
* N7E60_09965: ABC transporter substrate-binding protein [K15580]
* N7E60_17300: peptide ABC transporter substrate-binding protein [K15580]
* oppB (N7E60_09960): oligopeptide ABC transporter permease OppB [K15581]
* oppC (N7E60_09955): oligopeptide ABC transporter permease OppC [K15582]
* N7E60_07820: ABC transporter ATP-binding protein [K10823]
* sapA (N7E60_05520): peptide ABC transporter substrate-binding protein SapA [K19226]
* N7E60_05515: ABC transporter permease subunit [K19227]
* sapC (N7E60_05510): peptide ABC transporter permease SapC [K19228]
* N7E60_05505: ATP-binding cassette domain-containing protein [K19229]
* N7E60_05500: ATP-binding cassette domain-containing protein [K19230]
* N7E60_00750: extracellular solute-binding protein [K13893]
* N7E60_00740: ABC transporter permease subunit [K13894]
* N7E60_00745: ABC transporter permease subunit [K13895]
* fepB (N7E60_04745): Fe2+-enterobactin ABC transporter substrate-binding protein [K23185]
* N7E60_04735: iron chelate uptake ABC transporter family permease subunit [K23186]
* fepG (N7E60_04730): iron-enterobactin ABC transporter permease [K23187]
* N7E60_04725: ABC transporter ATP-binding protein [K23188; EC 7.2.2.17, 7.2.2.-]
* N7E60_16150: iron-siderophore ABC transporter substrate-binding protein [K23227]
* fhuB (N7E60_16145): Fe(3+)-hydroxamate ABC transporter permease FhuB [K23228]
* N7E60_16155: ATP-binding cassette domain-containing protein [K10829; EC 7.2.2.16]
* btuF (N7E60_02680): vitamin B12 ABC transporter substrate-binding protein BtuF [K06858]
* btuC (N7E60_06960): vitamin B12 ABC transporter permease BtuC [K06073]
* btuD (N7E60_06965): vitamin B12 ABC transporter ATP-binding protein BtuD [K06074; EC 7.6.2.8]
* znuA (N7E60_05155): zinc ABC transporter substrate-binding protein ZnuA [K09815]
* znuB (N7E60_05145): zinc ABC transporter permease subunit ZnuB [K09816]
* znuC (N7E60_05150): zinc ABC transporter ATP-binding protein ZnuC [K09817; EC 7.2.2.20]
* N7E60_15200: metal ABC transporter substrate-binding protein [K11604]
* N7E60_15190: metal ABC transporter permease [K11605]
* N7E60_15185: metal ABC transporter permease [K11606]
* N7E60_15195: ATP-binding cassette domain-containing protein [K11607]
* lolE (N7E60_07740): lipoprotein-releasing ABC transporter permease subunit LolE [K09808]
* N7E60_07750: lipoprotein-releasing ABC transporter permease subunit [K09808]
* lolD (N7E60_07745): lipoprotein-releasing ABC transporter ATP-binding protein LolD [K09810; EC 7.6.2.-]
* ccmD (N7E60_10625): heme exporter protein CcmD [K02196]
* N7E60_10630: heme ABC transporter permease [K02195]
* ccmB (N7E60_10635): heme exporter protein CcmB [K02194]
* ccmA (N7E60_10640): cytochrome c biogenesis heme-transporting ATPase CcmA [K02193; EC 7.6.2.5]
* lptF (N7E60_02175): LPS export ABC transporter permease LptF [K07091]
* lptG (N7E60_02180): LPS export ABC transporter permease LptG [K11720]
* lptB (N7E60_01880): LPS export ABC transporter ATP-binding protein [K06861; EC 7.5.2.5]
* ftsX (N7E60_00460): permease-like cell division protein FtsX [K09811]
* ftsE (N7E60_00455): cell division ATP-binding protein FtsE [K09812]
* msbA (N7E60_07725): lipid A ABC transporter ATP-binding protein/permease MsbA [K11085; EC 7.5.2.6]
* N7E60_04665: ABC transporter transmembrane domain-containing protein [K18889]
* N7E60_04670: ABC transporter transmembrane domain-containing protein [K18890]
* N7E60_15250: peptidase domain-containing ABC transporter [K13409]
* N7E60_11625: type I secretion system permease/ATPase [K12541]
* N7E60_14465: type I secretion system permease/ATPase [K12541]
* cydC (N7E60_05300): cysteine/glutathione ABC transporter ATP-binding protein/permease CydC [K16012]
* cydD (N7E60_05305): cysteine/glutathione ABC transporter permease/ATP-binding protein CydD [K16013]

The pathway described above: ABC transporters - Salinivibrio proteolyticus
KEGG pathway spro02010
Class: Environmental Information Processing > Membrane transport

The ATP-binding cassette (ABC) transporters form one of the largest known protein families, and are widespread in bacteria, archaea, and eukaryotes. They couple ATP hydrolysis to active transport of a wide variety of substrates such as ions, sugars, lipids, sterols, peptides, proteins, and drugs. The structure of a prokaryotic ABC transporter usually consists of three components; typically two integral membrane proteins each having six transmembrane segments, two peripheral proteins that bind and hydrolyze ATP, and a periplasmic (or lipoprotein) substrate-binding protein. Many of the genes for the three components form operons as in fact observed in many bacterial and archaeal genomes. On the other hand, in a typical eukaryotic ABC transporter, the membrane spanning protein and the ATP-binding protein are fused, forming a multi-domain protein with the membrane-spanning domain (MSD) and the nucleotide-binding domain (NBD).
